Pathway: Glycerolipid metabolism - Sinorhizobium chiapasense
KEGG pathway schp00561
Organism: Sinorhizobium chiapasense (Prokaryotes > Bacteria > Alphaproteobacteria > Sinorhizobium)
Derived from the reference map by orthology, which does not show that the pathway is active here.
Class: Metabolism > Lipid metabolism

Reactions:
* 1-Acyl-sn-glycerol 3-phosphate => Phosphatidate. Phosphatidate + CoA <=> 1-Acyl-sn-glycerol 3-phosphate + Acyl-CoA (R02241, EC 2.3.1.51). Catalysed by 1-acyl-sn-glycerol-3-phosphate acyltransferase: RB548_15035.
* UDP-glucose => UDP-6-sulfoquinovose. UDP-glucose + Sulfite <=> UDP-6-sulfoquinovose + H2O (R05775, EC 3.13.1.1). Catalysed by UDP-sulfoquinovose synthase: RB548_15415.
* Glycerol => sn-Glycerol 3-phosphate. ATP + Glycerol <=> ADP + sn-Glycerol 3-phosphate (R00847, EC 2.7.1.30). Catalysed by glycerol kinase: glpK (RB548_13745).
* Acyl phosphate + sn-Glycerol 3-phosphate => 1-Acyl-sn-glycerol 3-phosphate. Acyl phosphate + sn-Glycerol 3-phosphate <=> 1-Acyl-sn-glycerol 3-phosphate + Orthophosphate (R12241, EC 2.3.1.275). Catalysed by acyl phosphate:glycerol-3-phosphate acyltransferase: plsY (RB548_05670).
* 1,2-Diacyl-sn-glycerol => Phosphatidate. ATP + 1,2-Diacyl-sn-glycerol <=> ADP + Phosphatidate (R02240, EC 2.7.1.107). Catalysed by diacylglycerol kinase (ATP): RB548_08630.
* Digalactosyl-diacylglycerol => 1,2-Diacyl-3-beta-D-galactosyl-sn-glycerol. Digalactosyl-diacylglycerol + H2O <=> 1,2-Diacyl-3-beta-D-galactosyl-sn-glycerol + D-Galactose (R04470, EC 3.2.1.22). Catalysed by alpha-galactosidase: RB548_25050, RB548_25075.
* Glycerone => Glycerone phosphate. ATP + Glycerone <=> ADP + Glycerone phosphate (R01011, EC 2.7.1.29). Catalysed by glycerone kinase: RB548_30615.
* Glycerone => Glycerone phosphate. Phosphoenolpyruvate + Glycerone <=> Pyruvate + Glycerone phosphate (R01012, EC 2.7.1.121). Catalysed by phosphoenolpyruvate---glycerone phosphotransferase subunit DhaK: RB548_25225, dhaK (RB548_30585); phosphoenolpyruvate---glycerone phosphotransferase subunit DhaL: RB548_25230, dhaL (RB548_30610); phosphoenolpyruvate---glycerone phosphotransferase subunit DhaM: dhaM (RB548_30605).
* D-Glyceraldehyde <=> D-Glycerate. D-Glyceraldehyde + NAD+ + H2O <=> D-Glycerate + NADH + H+ (R01752, EC 1.2.1.3). Catalysed by aldehyde dehydrogenase (NAD+): RB548_14530, RB548_28330, RB548_29385.
* D-Glycerate => 2-Phospho-D-glycerate. D-Glycerate + ATP <=> 2-Phospho-D-glycerate + ADP (R08572, EC 2.7.1.165). Catalysed by glycerate 2-kinase: RB548_18215, RB548_29455.
* Glycerol <=> D-Glyceraldehyde. Glycerol + NADP+ <=> D-Glyceraldehyde + NADPH + H+ (R01041, EC 1.1.1.2). Catalysed by alcohol dehydrogenase (NADP+): RB548_15185.
* Acyl-[acyl-carrier protein] => Acyl phosphate. Acyl-[acyl-carrier protein] + Orthophosphate <=> Acyl phosphate + Acyl-carrier protein (R12240, EC 2.3.1.274). Catalysed by phosphate acyltransferase: plsX (RB548_05245).

Other genes on the map:
* RB548_01235: ceramide glucosyltransferase [K29114; EC 2.4.1.-]
